Tetrahydrofolate interconversion in Pomatorhinus ruficollis

Class: One-carbon metabolism. Proteins placed by automatic annotation (unreviewed entries).

Member: glycine hydroxymethyltransferase (EC 2.1.2.1). Genes: Shmt1 (PORRUF_R05402, A0A7L4JGN8)
  (6R)-5,10-methylene-5,6,7,8-tetrahydrofolate + glycine + H2O = (6S)-5,6,7,8-tetrahydrofolate + L-serine [RHEA:15481]
Member: methylenetetrahydrofolate reductase (NADPH) (EC 1.5.1.53); methylenetetrahydrofolate reductase [NAD(P)H] (EC 1.5.1.20). Genes: Mthfr (PORRUF_R06085, A0A7L4J202)
  (6S)-5-methyl-5,6,7,8-tetrahydrofolate + NADP(+) = (6R)-5,10-methylene-5,6,7,8-tetrahydrofolate + NADPH + H(+) [RHEA:19817]
Member: methenyltetrahydrofolate cyclohydrolase (EC 3.5.4.9); formate--tetrahydrofolate ligase (EC 6.3.4.3). Genes: Mthfd1 (PORRUF_R10103, A0A7L4IT97)
  (6R)-5,10-methenyltetrahydrofolate + H2O = (6R)-10-formyltetrahydrofolate + H(+) [RHEA:23700]
  (6S)-5,6,7,8-tetrahydrofolate + formate + ATP = (6R)-10-formyltetrahydrofolate + ADP + phosphate [RHEA:20221]
Other members. Genes: Mthfd1l (PORRUF_R06136, A0A7L4ITN1), Shmt2 (PORRUF_R12279, A0A7L4JGG9)
